Cushing syndrome - Mastomys coucha (southern multimammate mouse)
KEGG pathway mcoc04934
Organism: Mastomys coucha (southern multimammate mouse) (Eukaryotes > Animals > Mammals > Rodents)
The steps and any description are KEGG's general ones. This genome's genes are matched to them by orthology.
Class: Human Diseases > Endocrine and metabolic disease

Cushing syndrome (CS) is a rare disorder resulting from prolonged exposure to excess glucocorticoids via exogenous and endogenous sources. The typical clinical features of CS are related to hypercortisolism and include accumulation of central fat, moon facies, neuromuscular weakness, osteoporosis or bone fractures, metabolic complications, and mood changes. Traditionally, endogenous CS is classified as adrenocorticotropic hormone (ACTH)-dependent (about 80%) or ACTH- independent (about 20%). Among ACTH-dependent forms, pituitary corticotroph adenoma (Cushing's disease) is most common. Most pituitary tumors are sporadic, resulting from monoclonal expansion of a single mutated cell. Recently recurrent activating somatic driver mutations in the ubiquitin-specific protease 8 gene (USP8) were identified in almost half of corticotroph adenoma. Germline mutations in MEN1 (encoding menin), AIP (encoding aryl-hydrocarbon receptor-interacting protein), PRKAR1A (encoding cAMP-dependent protein kinase type I alpha regulatory subunit) and CDKN1B (encoding cyclin-dependent kinase inhibitor 1B; also known as p27 Kip1) have been identified in familial forms of pituitary adenomas. However, the frequency of familial pituitary adenomas is less than 5% in patients with pituitary adenomas. Among ACTH-independent CS, adrenal adenoma is most common. Rare adrenal causes of CS include primary bilateral macronodular adrenal hyperplasia (BMAH) or primary pigmented nodular adrenocortical disease (PPNAD).

Interactions and regulation (reference wiring, genes placed by orthology):
* Crh activates Crhr1/Crhr2.
* Crhr1/Crhr2 activates 116091495 [GNAS]/116091496 [GNAS].
* 116091495 [GNAS]/116091496 [GNAS] activates Adcy1 group (Adcy1, Adcy2, Adcy3, Adcy4, Adcy5, Adcy6, Adcy7, Adcy8, Adcy9).
* Adcy1 group activates 3',5'-Cyclic AMP.
* 3',5'-Cyclic AMP activates Prkaca/Prkacb.
* Prkaca/Prkacb activates Cacna1c group (Cacna1c, Cacna1d, Cacna1f, Cacna1s).
* Prkaca/Prkacb activates Rap1a/Rap1b/116092927 [RAP1A] and Creb1 group (Creb1, Atf2, Atf4, Creb3l3, Creb3l1, Creb3l4, Creb3, Creb3l2, Creb5, Atf6b) by phosphorylation.
* Rap1a/Rap1b/116092927 [RAP1A] activates Braf.
* Braf activates Map2k1/Map2k2 by phosphorylation.
* Map2k1/Map2k2 activates Mapk6/Mapk1/Mapk3 by phosphorylation.
* Mapk6/Mapk1/Mapk3 activates Nr4a1 by phosphorylation.
* Nr4a1 induces expression of Pomc.
* Creb1 group induces expression of Pomc.
* The complex of Men1 + Ash2l group (Ash2l, Rbbp5, Wdr5b, Wdr5, Kmt2a, Kmt2d) induces expression of Cdkn2c, Cdkn2b, 116096224 [CDKN2A] and Cdkn1b.
* 116096224 [CDKN2A] inhibits the complex of Ccnd1 + Cdk4/Cdk6.
* The complex of Ccnd1 + Cdk4/Cdk6 phosphorylates Rb1.
* Rb1 has lost its interaction with E2f1/E2f2/E2f3.
* Cdkn2b inhibits the complex of Ccnd1 + Cdk4/Cdk6.
* Cdkn2c inhibits the complex of Ccnd1 + Cdk4/Cdk6.
* Cdkn1b inhibits the complex of Cdk2 + Ccne2/Ccne1.
* The complex of Cdk2 + Ccne2/Ccne1 phosphorylates Rb1.
* Rasd1 has lost its interaction with Gnai2/Gnai3/116097497 [GNAI].
* Gnai2/Gnai3/116097497 [GNAI] inhibits Adcy1 group.
* Calcium cation activates Camk2b group (Camk2b, Camk2g, Camk2a, Camk2d).
* Camk2b group activates Rap1a/Rap1b/116092927 [RAP1A].
* 2,3,7,8-Tetrachlorodibenzodioxin binds the complex of Ahr + Aipl1/Aip.
* The complex of Ahr + Arnt induces expression of Cdkn1b.
* Cdkn1a inhibits the complex of Cdk2 + Ccne2/Ccne1.
* Usp8 activates Egfr.
* Egfr indirectly activates Mapk6/Mapk1/Mapk3.
* Pomc activates the complex of Mrap + Mc2r.
* Agt activates Agtr1/116082258 [AGTR1].
* Agtr1/116082258 [AGTR1] activates Gna11/116103624 [GNAQ].
* Gna11/116103624 [GNAQ] activates Plcb2 group (Plcb2, Plcb1, Plcb4, Plcb3).
* Plcb2 group activates D-myo-Inositol 1,4,5-trisphosphate.
* D-myo-Inositol 1,4,5-trisphosphate activates Itpr1/Itpr2/Itpr3.
* Mc2r activates 116091495 [GNAS]/116091496 [GNAS].
* Prkaca/Prkacb inhibits Kcnk2.
* Prkaca/Prkacb activates Nr5a1, Nr4a1, Sp1, Pbx1 and Creb1 group.
* Nr5a1 induces expression of 116073894 [CYP11B1]/116082436 [CYP11B1], 116101357 [CYP17A], Star and Nceh1.
* Creb1 group induces expression of Star, 116073894 [CYP11B1]/116082436 [CYP11B1], 116101357 [CYP17A] and Nceh1.
* Pbx1 induces expression of 116073894 [CYP11B1]/116082436 [CYP11B1], 116101357 [CYP17A], Star and Nceh1.
* Sp1 induces expression of 116073894 [CYP11B1]/116082436 [CYP11B1], 116101357 [CYP17A], Star and Nceh1.
* Nr4a1 induces expression of 116073894 [CYP11B1]/116082436 [CYP11B1], 116101357 [CYP17A], Star and Nceh1.
* Calcium cation inhibits Kcnk2.
* Wnt2b group (Wnt2b, Wnt2, Wnt3, Wnt3a, Wnt4, Wnt5a, Wnt5b, Wnt6, Wnt7b, Wnt7a, Wnt8a, Wnt8b, Wnt9a, Wnt10b, Wnt10a, Wnt11, Wnt16, Wnt1) activates Fzd7 group (Fzd7, Fzd1, Fzd2, Fzd3, Fzd4, Fzd8, Fzd5, Fzd6, Fzd10, Fzd9).
* Fzd7 group activates Dvl2/Dvl3/Dvl1.
* Dvl2/Dvl3/Dvl1 inhibits Gsk3b.
* Gsk3b inhibits the complex of Apc2/Apc + Axin1/Axin2 + Ctnnb1 by phosphorylation.
* The complex of Apc2/Apc + Axin1/Axin2 + Ctnnb1 activates Tcf7 group (Tcf7, Tcf7l1, Tcf7l2, Lef1).

Genes:
* 116093252: 3 beta-hydroxysteroid dehydrogenase/Delta 5-->4-isomerase type 4-like [K00070; EC 1.1.1.145, 5.3.3.1]
* 116094199: 3 beta-hydroxysteroid dehydrogenase/Delta 5-->4-isomerase type 1-like [K00070; EC 1.1.1.145, 5.3.3.1]
* 116094200: 3 beta-hydroxysteroid dehydrogenase/Delta 5-->4-isomerase type 4-like isoform X1 [K00070; EC 1.1.1.145, 5.3.3.1]
* 116094201: 3 beta-hydroxysteroid dehydrogenase/Delta 5-->4-isomerase type 1 [K00070; EC 1.1.1.145, 5.3.3.1]
* Wnt2b (116093560): protein Wnt-2b isoform X1 [K00182]
* Wnt2 (116098605): protein Wnt-2 [K00182]
* Wnt3 (116077475): proto-oncogene Wnt-3 [K00312]
* Wnt3a (116078862): protein Wnt-3a [K00312]
* Wnt4 (116096876): protein Wnt-4 [K00408]
* Wnt5a (116084455): protein Wnt-5a isoform X1 [K00444]
* Wnt5b (116099495): protein Wnt-5b [K00444]
* Wnt6 (116088584): protein Wnt-6 [K00445]
* 116073894: cytochrome P450 11B1, mitochondrial-like [K00497; EC 1.14.15.4]
* 116082436: LOW QUALITY PROTEIN: cytochrome P450 11B2, mitochondrial-like [K00497; EC 1.14.15.4]
* 116073505: cholesterol side-chain cleavage enzyme, mitochondrial [K00498; EC 1.14.15.6]
* 116101357: steroid 17-alpha-hydroxylase/17,20 lyase isoform X1 [K00512; EC 1.14.14.19, 1.14.14.32]
* 116074685: steroid 21-hydroxylase isoform X1 [K00513; EC 1.14.14.16]
* Wnt7b (116077324): protein Wnt-7b isoform X1 [K00572]
* Wnt7a (116099270): protein Wnt-7a [K00572]
* Wnt8a (116087814): protein Wnt-8a [K00714]
* Wnt8b (116103897): protein Wnt-8b [K00714]
* Wnt9a (116078860): protein Wnt-9a isoform X1 [K01064]
* Wnt10b (116079174): protein Wnt-10b [K01357]
* Wnt10a (116088586): protein Wnt-10a isoform X1 [K01357]
* Wnt11 (116102613): protein Wnt-11 isoform X1 [K01384]
* Wnt16 (116098622): protein Wnt-16 [K01558]
* Fh (116103910): fumarate hydratase, mitochondrial [K01679; EC 4.2.1.2]
* Apc2 (116075850): adenomatous polyposis coli protein 2 isoform X1 [K02085]
* Apc (116086966): adenomatous polyposis coli protein isoform X1 [K02085]
* Cdk4 (116075684): cyclin-dependent kinase 4 [K02089; EC 2.7.11.22]
* Cdk6 (116097440): cyclin-dependent kinase 6 [K02091; EC 2.7.11.22]
* Ctnnb1 (116073724): catenin beta-1 [K02105]
* Axin1 (116076684): axin-1 isoform X1 [K02157]
* Cdk2 (116076163): cyclin-dependent kinase 2 isoform X1 [K02206; EC 2.7.11.22]
* Fzd2 (116078405): frizzled-2 isoform X1 [K02235]
* Fzd3 (116085420): frizzled-3 isoform X1 [K02329]
* Dvl2 (116079062): segment polarity protein dishevelled homolog DVL-2 isoform X1 [K02353]
* Dvl3 (116085718): segment polarity protein dishevelled homolog DVL-3 isoform X1 [K02353]
* Dvl1 (116097159): segment polarity protein dishevelled homolog DVL-1 isoform X1 [K02353]
* Fzd4 (116102539): frizzled-4 [K02354]
* Fzd8 (116086824): frizzled-8 [K02375]
* Fzd5 (116088518): frizzled-5 [K02375]
* Fzd6 (116081996): frizzled-6 [K02376]
* Fzd7 (116088479): frizzled-7 [K02432]
* Fzd1 (116097454): frizzled-1 [K02432]
* Tcf7 (116077224): transcription factor 7 isoform X1 [K02620]
* Fzd10 (116068468): frizzled-10 [K02842]
* Fzd9 (116070947): frizzled-9 [K02842]
* Gsk3b (116085894): glycogen synthase kinase-3 beta isoform X1 [K03083; EC 2.7.11.26]
* Wnt1 (116082044): proto-oncogene Wnt-1 [K03209]
* 116082258: angiotensin II receptor type 1 [K04166]
* Agtr1 (116094994): type-1 angiotensin II receptor [K04166]
* Mc2r (116087705): melanocortin 2 receptor [K04200]
* Prkaca (116069698): cAMP-dependent protein kinase catalytic subunit alpha isoform X1 [K04345; EC 2.7.11.11]
* Prkacb (116093928): cAMP-dependent protein kinase catalytic subunit beta isoform X1 [K04345; EC 2.7.11.11]
* 116092927: Ras-related protein Rap-1A [K04353]
* Rap1a (116093571): ras-related protein Rap-1A isoform X1 [K04353]
* Egfr (116071392): epidermal growth factor receptor [K04361; EC 2.7.10.1]
* Braf (116098774): serine/threonine-protein kinase B-raf isoform X1 [K04365; EC 2.7.11.1]
* Map2k1 (116073764): dual specificity mitogen-activated protein kinase kinase 1 [K04368; EC 2.7.12.2]
* Map2k2 (116076013): dual specificity mitogen-activated protein kinase kinase 2 isoform X1 [K04369; EC 2.7.12.2]
* Mapk6 (116073648): mitogen-activated protein kinase 6 [K04371; EC 2.7.11.24]
* Mapk1 (116085641): mitogen-activated protein kinase 1 [K04371; EC 2.7.11.24]
* Mapk3 (116102969): mitogen-activated protein kinase 3 [K04371; EC 2.7.11.24]
* Atf4 (116076129): cyclic AMP-dependent transcription factor ATF-4 [K04374]
* Axin2 (116076714): axin-2 [K04385]
* Atf2 (116091666): cyclic AMP-dependent transcription factor ATF-2 [K04450]
* Nr4a1 (116080043): nuclear receptor subfamily 4 group A member 1 [K04465]
* Tcf7l1 (116099088): transcription factor 7-like 1 isoform X1 [K04490]
* Tcf7l2 (116104020): transcription factor 7-like 2 isoform X1 [K04491]
* Lef1 (116093789): lymphoid enhancer-binding factor 1 isoform X1 [K04492]
* Ccnd1 (116103285): G1/S-specific cyclin-D1 isoform X1 [K04503]
* Camk2b (116069264): calcium/calmodulin-dependent protein kinase type II subunit beta isoform X1 [K04515; EC 2.7.11.17]
* Camk2g (116084777): calcium/calmodulin-dependent protein kinase type II subunit gamma isoform X1 [K04515; EC 2.7.11.17]
* Camk2a (116087223): calcium/calmodulin-dependent protein kinase type II subunit alpha isoform X1 [K04515; EC 2.7.11.17]
* Camk2d (116093748): calcium/calmodulin-dependent protein kinase type II subunit delta isoform X1 [K04515; EC 2.7.11.17]
* Crhr1 (116078094): corticotropin-releasing factor receptor 1 isoform X1 [K04578]
* Crhr2 (116098955): corticotropin releasing hormone receptor 2 [K04579]
* Gnai2 (116072321): guanine nucleotide-binding protein G(i) subunit alpha-2 [K04630]
* Gnai3 (116093617): guanine nucleotide-binding protein G(i) subunit alpha [K04630]
* 116097497: guanine nucleotide-binding protein G(i) subunit alpha-1 [K04630]
* 116091495: guanine nucleotide-binding protein G(s) subunit alpha isoforms short isoform X1 [K04632]
* 116091496: neuroendocrine secretory protein 55 [K04632]
* 116103624: guanine nucleotide-binding protein G(q) subunit alpha [K04634]
* Gna11 (116075890): guanine nucleotide-binding protein subunit alpha-11 [K04635]
* Sp1 (116080468): transcription factor Sp1 isoform X1 [K04684]
* Cdkn2b (116096225): cyclin-dependent kinase 4 inhibitor B isoform X1 [K04685]
* Cacna1c (116099482): voltage-dependent L-type calcium channel subunit alpha-1C isoform X1 [K04850]
* Cacna1d (116084337): voltage-dependent L-type calcium channel subunit alpha-1D isoform X1 [K04851]
* Cacna1f (116102419): voltage-dependent L-type calcium channel subunit alpha-1F isoform X1 [K04853]
* Cacna1g (116079029): voltage-dependent T-type calcium channel subunit alpha-1G isoform X1 [K04854]
* Cacna1h (116076770): voltage-dependent T-type calcium channel subunit alpha-1H isoform X1 [K04855]
* Cacna1i (116076137): voltage-dependent T-type calcium channel subunit alpha-1I isoform X1 [K04856]
* Cacna1s (116069682): voltage-dependent L-type calcium channel subunit alpha-1S [K04857]
* Kcna4 (116090615): potassium voltage-gated channel Shaker-related subfamily A member 4 [K04877]
* Kcnk2 (116068612): potassium channel subfamily K member 2 [K04913]
* Kcnk3 (116080101): potassium channel subfamily K member 3 [K04914]
* Itpr1 (116099362): inositol 1,4,5-trisphosphate receptor type 1 isoform X1 [K04958]
* Itpr2 (116099798): inositol 1,4,5-trisphosphate receptor type 2 [K04959]
* Itpr3 (116075536): inositol 1,4,5-trisphosphate receptor type 3 isoform X1 [K04960]
* Pomc (116079800): proopiomelanocortin [K05228]
* Crh (116094745): corticoliberin [K05256]
* Plcb2 (116090695): 1-phosphatidylinositol 4,5-bisphosphate phosphodiesterase beta-2 isoform X1 [K05858; EC 3.1.4.11]
* Plcb1 (116090998): 1-phosphatidylinositol 4,5-bisphosphate phosphodiesterase beta-1 isoform X1 [K05858; EC 3.1.4.11]
* Plcb4 (116090999): 1-phosphatidylinositol 4,5-bisphosphate phosphodiesterase beta-4 isoform X1 [K05858; EC 3.1.4.11]
* Plcb3 (116103465): 1-phosphatidylinositol 4,5-bisphosphate phosphodiesterase beta-3 [K05858; EC 3.1.4.11]
* Creb1 (116088513): cyclic AMP-responsive element-binding protein 1 isoform X1 [K05870]
* Rb1 (116085075): retinoblastoma-associated protein [K06618]
* E2f3 (116081717): transcription factor E2F3 isoform X1 [K06620]
* 116096224: cyclin-dependent kinase inhibitor 2A [K06621]
* Cdkn2c (116096405): cyclin-dependent kinase 4 inhibitor C [K06622]
* Cdkn1b (116099702): cyclin-dependent kinase inhibitor 1B [K06624]
* Cdkn1a (116075178): cyclin-dependent kinase inhibitor 1 [K06625]
* Ccne2 (116088079): G1/S-specific cyclin-E2 isoform X1 [K06626]
* Ccne1 (116102054): G1/S-specific cyclin-E1 [K06626]
* Rap1b (116075736): ras-related protein Rap-1b [K07836]
* Rasd1 (116077908): RAS, dexamethasone-induced Ras-related protein 1 [K07843]
* Adcy1 (116069116): adenylate cyclase type 1 [K08041; EC 4.6.1.1]
* Adcy2 (116083593): adenylate cyclase type 2 isoform X1 [K08042; EC 4.6.1.1]
* Adcy3 (116079663): adenylate cyclase type 3 isoform X1 [K08043; EC 4.6.1.1]
* Adcy4 (116084111): adenylate cyclase type 4 isoform X1 [K08044; EC 4.6.1.1]
* Adcy5 (116085856): adenylate cyclase type 5 [K08045; EC 4.6.1.1]
* Adcy6 (116079067): adenylate cyclase type 6 [K08046; EC 4.6.1.1]
* Adcy7 (116069817): adenylate cyclase type 7 isoform X1 [K08047; EC 4.6.1.1]
* Adcy8 (116082049): adenylate cyclase type 8 isoform X1 [K08048; EC 4.6.1.1]
* Adcy9 (116084214): adenylate cyclase type 9 isoform X1 [K08049; EC 4.6.1.1]
* Nr5a1 (116090107): steroidogenic factor 1 isoform X1 [K08560]
* Creb5 (116098936): cyclic AMP-responsive element-binding protein 5 isoform X1 [K09047]
* Creb3l3 (116076210): cyclic AMP-responsive element-binding protein 3-like protein 3 [K09048]
* Creb3l1 (116090490): cyclic AMP-responsive element-binding protein 3-like protein 1 [K09048]
* Creb3l4 (116093212): cyclic AMP-responsive element-binding protein 3-like protein 4 isoform X1 [K09048]
* Creb3 (116095903): cyclic AMP-responsive element-binding protein 3 [K09048]
* Creb3l2 (116098735): cyclic AMP-responsive element-binding protein 3-like protein 2 isoform X1 [K09048]
* Atf6b (116075007): cyclic AMP-dependent transcription factor ATF-6 beta [K09049]
* Ahr (116079762): aryl hydrocarbon receptor [K09093]
* Arnt (116093411): aryl hydrocarbon receptor nuclear translocator isoform X1 [K09097]
* Kmt2a (116073930): histone-lysine N-methyltransferase 2A isoform X1 [K09186; EC 2.1.1.354]
* Kmt2d (116079206): histone-lysine N-methyltransferase 2D isoform X1 [K09187; EC 2.1.1.354]
* Pbx1 (116103106): pre-B-cell leukemia transcription factor 1 isoform X1 [K09355]
* E2f2 (116095785): transcription factor E2F2 [K09389]
* Agt (116070395): angiotensinogen [K09821]
* Usp8 (116091787): ubiquitin carboxyl-terminal hydrolase 8 [K11839; EC 3.4.19.12]
* Ldlr (116072569): low-density lipoprotein receptor isoform X1 [K12473]
* Pde11a (116090341): dual 3',5'-cyclic-AMP and -GMP phosphodiesterase 11A [K13298; EC 3.1.4.17, 3.1.4.35]
* Scarb1 (116068448): scavenger receptor class B member 1 isoform X1 [K13885]
* Nceh1 (116095015): neutral cholesterol ester hydrolase 1 [K14349; EC 3.1.1.-]
* Rbbp5 (116099143): COMPASS component SWD1 [K14961]
* Wdr5b (116085872): COMPASS component SWD3 [K14963]
* Wdr5 (116089887): COMPASS component SWD3 [K14963]
* Ash2l (116069064): Set1/Ash2 histone methyltransferase complex subunit ASH2 [K14964]
* Men1 (116103449): menin [K14970]
* Orai1 (116068382): calcium release-activated calcium channel protein 1 isoform X1 [K16056]
* Star (116069067): steroidogenic acute regulatory protein, mitochondrial [K16931]
* E2f1 (116091213): transcription factor E2F1 [K17454]
* Aipl1 (116077510): AH receptor-interacting protein [K17767]
* Aip (116103314): AH receptor-interacting protein [K17767]
* Pde8b (116083800): high affinity cAMP-specific and IBMX-insensitive 3',5'-cyclic phosphodiesterase 8B isoform X1 [K18437; EC 3.1.4.53]
* Pde8a (116102479): high affinity cAMP-specific and IBMX-insensitive 3',5'-cyclic phosphodiesterase 8A isoform X1 [K18437; EC 3.1.4.53]
* Mrap (116086113): melanocortin-2 receptor accessory protein [K22398]
* Armc5 (116103052): armadillo repeat-containing protein 5 [K22499]
